Organism: Thiomonas bhubaneswarensis. Proteins placed by automatic annotation (unreviewed entries).

Member: anhydro-N-acetylmuramic acid kinase (EC 2.7.1.170). Genes: anmK (Ga0061069_101460, A0A0K6HSS9)
  1,6-anhydro-N-acetyl-beta-muramate + ATP + H2O = N-acetyl-D-muramate 6-phosphate + ADP + H(+) [RHEA:24952]

Pathway: 1,6-anhydro-N-acetylmuramate degradation (amino-sugar metabolism) in Thiomonas bhubaneswarensis.
